A KEGG organism pathway
Organism: Fructilactobacillus lindneri (Prokaryotes > Bacteria > Bacilli > Fructilactobacillus)
Derived from the reference map by orthology, which does not show that the pathway is active here.

[Reactions]
5-Oxopentanoate <=> Glutarate. 5-Oxopentanoate + NAD+ + H2O <=> Glutarate + NADH + H+ (R02401, EC 1.2.1.20). Catalysed by succinate-semialdehyde dehydrogenase / glutarate-semialdehyde dehydrogenase: AYR59_02305.
Acetoacetyl-CoA => Acetyl-CoA. 2 Acetyl-CoA <=> CoA + Acetoacetyl-CoA (R00238, EC 2.3.1.9). Catalysed by acetyl-CoA C-acetyltransferase: AYR59_01950.

This pathway is Lysine degradation - Fructilactobacillus lindneri.
KEGG pathway lle00310
Class: Metabolism > Amino acid metabolism
